Pathway: Ascorbate and aldarate metabolism - Dryobates pubescens (Downy woodpecker)
KEGG pathway dpub00053
Organism: Dryobates pubescens (Downy woodpecker) (Eukaryotes > Animals > Birds > other Telluraves)
Projected from a reference pathway through KEGG orthologs, so not all of it need apply to this organism.
Class: Metabolism > Carbohydrate metabolism

Ascorbate biosynthesis, animals, glucose-1P => ascorbate (module M00129, complete in this genome):
(1) D-Glucose 1-phosphate => UDP-glucose. UTP + D-Glucose 1-phosphate <=> Diphosphate + UDP-glucose (R00289, EC 2.7.7.9). Catalysed by UTP--glucose-1-phosphate uridylyltransferase: UGP2 (104301464).
(2) UDP-glucose => UDP-glucuronate. UDP-glucose + H2O + 2 NAD+ <=> UDP-glucuronate + 2 NADH + 2 H+ (R00286, EC 1.1.1.22). Catalysed by UDPglucose 6-dehydrogenase: UGDH (104296722).
(3) UDP-glucuronate <=> beta-D-Glucuronoside. UDP-glucuronate + ROH <=> UDP + beta-D-Glucuronoside (R01383, EC 2.4.1.17). Catalysed by glucuronosyltransferase: 104298572, 104300219, 104308875, 104308876, 104308879, 104308880, 104308881, 104308882, 104308883, 104308884.
(4) beta-D-Glucuronoside => D-Glucuronate. H2O + beta-D-Glucuronoside <=> D-Glucuronate + Alcohol (R01478, EC 3.2.1.31). Catalysed by beta-glucuronidase: GUSB (104302751); klotho: KL (104306125).
(5) D-Glucuronate <=> L-Gulonate. L-Gulonate + NADP+ <=> D-Glucuronate + NADPH + H+ (R01481, EC 1.1.1.2). Catalysed by alcohol dehydrogenase (NADP+): AKR1A1 (104301633).
(6) L-Gulonate <=> L-Gulono-1,4-lactone. L-Gulono-1,4-lactone + H2O <=> L-Gulonate (R02933, EC 3.1.1.17). Catalysed by gluconolactonase: 104302123, 104302124.
(7) L-Gulono-1,4-lactone => Ascorbate. L-Gulono-1,4-lactone + Oxygen <=> L-xylo-Hexulonolactone + Hydrogen peroxide (R03184, EC 1.1.3.8). Catalysed by L-gulonolactone oxidase: 104307342. Then: Ascorbate <=> L-xylo-Hexulonolactone (R00647). Non-enzymatic. Alternatively: L-Gulono-1,4-lactone + Oxygen <=> Ascorbate + Hydrogen peroxide (R10053, EC 1.1.3.8). Catalysed by L-gulonolactone oxidase: 104307342.

Further reactions:
myo-Inositol => D-Glucuronate. myo-Inositol + Oxygen <=> D-Glucuronate + H2O (R01184, EC 1.13.99.1). Catalysed by inositol oxygenase: MIOX (104304918).
UDP-glucuronate => D-Glucuronate. UDP-glucuronate + H2O <=> UDP + D-Glucuronate (R08615, EC 2.4.1.17). Catalysed by glucuronosyltransferase: 104298572, 104300219, 104308875, 104308876, 104308879, 104308880, 104308881, 104308882, 104308883, 104308884.
D-Glucuronolactone <=> D-Glucarate. D-Glucuronolactone + NAD+ + 2 H2O <=> D-Glucarate + NADH + H+ (R02957, EC 1.2.1.3). Catalysed by aldehyde dehydrogenase (NAD+): 104302807, ALDH3A2 (104302808), ALDH2 (104308419); aldehyde dehydrogenase family 9 member A1: ALDH9A1 (104301538); aldehyde dehydrogenase family 7 member A1: ALDH7A1 (104299619).
2,5-Dioxopentanoate <=> 2-Oxoglutarate. 2,5-Dioxopentanoate + NADP+ + H2O <=> 2-Oxoglutarate + NADPH + H+ (R00264, EC 1.2.1.3). Catalysed by aldehyde dehydrogenase (NAD+): 104302807, ALDH3A2, ALDH2.

Modules complete in this genome:
Ascorbate biosynthesis, animals, glucose-1P => ascorbate (M00129)
